Glycolysis in Falsiruegeria litorea R37

Class: Carbohydrate degradation. Proteins placed by automatic annotation (unreviewed entries).

Sub-pathway: D-glyceraldehyde 3-phosphate and glycerone phosphate from D-glucose
Step 2 of 4: glucose-6-phosphate isomerase (EC 5.3.1.9). Genes: pgi (TRL7639_01943, A0A1Y5SDZ7)
  alpha-D-glucose 6-phosphate = beta-D-fructose 6-phosphate [RHEA:11816]

Sub-pathway: D-glyceraldehyde 3-phosphate from glycerone phosphate
Step 1 of 1: triose-phosphate isomerase (EC 5.3.1.1). Genes: tpiA (TRL7639_01639, A0A1Y5S8X4)
  D-glyceraldehyde 3-phosphate = dihydroxyacetone phosphate [RHEA:18585]

Sub-pathway: pyruvate from D-glyceraldehyde 3-phosphate
Step 2 of 5: phosphoglycerate kinase (EC 2.7.2.3). Genes: pgk (TRL7639_02376, A0A1Y5SN59)
  (2R)-3-phosphoglycerate + ATP = (2R)-3-phospho-glyceroyl phosphate + ADP [RHEA:14801]
Step 3 of 5: phosphoglycerate mutase (2,3-diphosphoglycerate-dependent) (EC 5.4.2.11); phosphoglycerate mutase (2,3-diphosphoglycerate-independent) (EC 5.4.2.12). Genes: gpmI (TRL7639_03535, A0A1Y5TIW6)
  (2R)-2-phosphoglycerate = (2R)-3-phosphoglycerate [RHEA:15901]
Step 4 of 5: phosphopyruvate hydratase (EC 4.2.1.11). Genes: eno (TRL7639_02294, A0A1Y5SLU1)
  (2R)-2-phosphoglycerate = phosphoenolpyruvate + H2O [RHEA:10164]
Step 5 of 5: pyruvate kinase (EC 2.7.1.40). Genes: ttuE (TRL7639_00507, A0A1Y5RLP3)
  pyruvate + ATP = phosphoenolpyruvate + ADP + H(+) [RHEA:18157]

Not placed at a step:
Other members. Genes: fda (TRL7639_02004, A0A1Y5SF32)
